Pathway: Teichoic acid biosynthesis - Caproicibacterium amylolyticum
KEGG pathway caml00552
Organism: Caproicibacterium amylolyticum (Prokaryotes > Bacteria > Clostridia > Caproicibacterium)
Projected from a reference pathway through KEGG orthologs, so not all of it need apply to this organism.
Class: Metabolism > Glycan biosynthesis and metabolism

[Reactions]
- di-trans,poly-cis-Undecaprenyl diphosphate => di-trans,poly-cis-Undecaprenyl phosphate. di-trans,poly-cis-Undecaprenyl diphosphate + H2O <=> di-trans,poly-cis-Undecaprenyl phosphate + Orthophosphate (R05627, EC 3.6.1.27). Catalysed by undecaprenyl-diphosphatase: H6X83_12600; undecaprenyl-diphosphatase: H6X83_11810.
- UDP-D-glucose + 1,2-Diacyl-sn-glycerol => beta-Glc-DAG. UDP-D-glucose + 1,2-Diacyl-sn-glycerol <=> UDP + beta-Glc-DAG (R12898, EC 2.4.1.315). Catalysed by processive 1,2-diacylglycerol beta-glucosyltransferase: H6X83_00780.
- UDP-D-glucose + beta-Glc-DAG => Glc2-DAG. UDP-D-glucose + beta-Glc-DAG <=> UDP + Glc2-DAG (R12899, EC 2.4.1.315). Catalysed by processive 1,2-diacylglycerol beta-glucosyltransferase: H6X83_00780.
- UDP-D-glucose + 1,2-Diacyl-sn-glycerol => alpha-Glc-DAG. UDP-D-glucose + 1,2-Diacyl-sn-glycerol <=> UDP + alpha-Glc-DAG (R12902, EC 2.4.1.337). Catalysed by 1,2-diacylglycerol 3-alpha-glucosyltransferase: H6X83_03630.

[Other genes on the map]
- H6X83_09740: LCP family protein [K01005; EC 2.7.8.-]
- H6X83_00150: LCP family protein [K01005; EC 2.7.8.-]
